Urea cycle in Tepidibacillus decaturensis

Class: Nitrogen metabolism. Proteins placed by automatic annotation (unreviewed entries).

Sub-pathway: L-ornithine and urea from L-arginine
Step 1 of 1: arginase (EC 3.5.3.1). Genes: U473_13620 (A0A135L0L2)
  L-arginine + H2O = urea + L-ornithine [RHEA:20569]
